A KEGG organism pathway
Organism: Escherichia fergusonii (Prokaryotes > Bacteria > Enterobacteria > Escherichia)
Projected from a reference pathway through KEGG orthologs, so not all of it need apply to this organism.

Reaction sequence 1:
Step 1: Ascorbate => L-Ascorbate 6-phosphate. Protein N(pi)-phospho-L-histidine + Ascorbate <=> Protein histidine + L-Ascorbate 6-phosphate (R07671, EC 2.7.1.194). Catalysed by ascorbate PTS system EIIA or EIIAB component: ulaC (EFER_4248), EFER_0866; ascorbate PTS system EIIB component: ulaB (EFER_4247), EFER_0867; ascorbate PTS system EIIC component: ulaA (EFER_4246), EFER_0868.
Step 2: L-Ascorbate 6-phosphate => 3-Dehydro-L-gulonate 6-phosphate. L-Ascorbate 6-phosphate + H2O <=> 3-Dehydro-L-gulonate 6-phosphate (R07677, EC 3.1.1.-). Catalysed by L-ascorbate 6-phosphate lactonase: ulaG (EFER_4245).
Step 3: 3-Dehydro-L-gulonate 6-phosphate => L-Xylulose 5-phosphate. 3-Dehydro-L-gulonate 6-phosphate + H+ <=> L-Xylulose 5-phosphate + CO2 (R07125, EC 4.1.1.85). Catalysed by 3-dehydro-L-gulonate-6-phosphate decarboxylase: ulaD (EFER_4249), sgbH (EFER_3579).
Step 4: L-Xylulose 5-phosphate => L-Ribulose 5-phosphate. L-Ribulose 5-phosphate <=> L-Xylulose 5-phosphate (R03244, EC 5.1.3.22). Catalysed by L-ribulose-5-phosphate 3-epimerase: ulaE (EFER_4250), sgbU (EFER_3580).
Step 5: L-Ribulose 5-phosphate <=> D-Xylulose 5-phosphate (R05850, EC 5.1.3.4). Catalysed by L-ribulose-5-phosphate 4-epimerase: ulaF (EFER_4251), araD (EFER_0070), sgbE (EFER_3581).

Further reactions:
UDP-glucose => UDP-glucuronate. UDP-glucose + H2O + 2 NAD+ <=> UDP-glucuronate + 2 NADH + 2 H+ (R00286, EC 1.1.1.22). Catalysed by UDPglucose 6-dehydrogenase: ugd (EFER_2111).
D-Glucarate <=> 5-Dehydro-4-deoxy-D-glucarate. D-Glucarate <=> 5-Dehydro-4-deoxy-D-glucarate + H2O (R02752, EC 4.2.1.40). Catalysed by glucarate dehydratase: gudD (EFER_0276).
5-Dehydro-4-deoxy-D-glucarate <=> 2-Hydroxy-3-oxopropanoate + Pyruvate. 5-Dehydro-4-deoxy-D-glucarate <=> Pyruvate + 2-Hydroxy-3-oxopropanoate (R02754, EC 4.1.2.20). Catalysed by 2-dehydro-3-deoxyglucarate aldolase: garL (EFER_4366).
2-Hydroxy-3-oxopropanoate + Pyruvate <=> 2-Dehydro-3-deoxy-D-glucarate (R03277, EC 4.1.2.20). Catalysed by 2-dehydro-3-deoxyglucarate aldolase: garL.
D-Glucarate <=> 2-Dehydro-3-deoxy-D-glucarate. D-Glucarate <=> 2-Dehydro-3-deoxy-D-glucarate + H2O (R08056, EC 4.2.1.40). Catalysed by glucarate dehydratase: gudD.
3-Dehydro-L-gulonate <=> (4R,5S)-4,5,6-Trihydroxy-2,3-dioxohexanoate. 3-Dehydro-L-gulonate + NAD+ <=> (4R,5S)-4,5,6-Trihydroxy-2,3-dioxohexanoate + NADH + H+ (R02637, EC 1.1.1.130). Catalysed by 3-dehydro-L-gulonate 2-dehydrogenase: yiaK (EFER_3573).
3-Dehydro-L-gulonate <=> (4R,5S)-4,5,6-Trihydroxy-2,3-dioxohexanoate. 3-Dehydro-L-gulonate + NADP+ <=> (4R,5S)-4,5,6-Trihydroxy-2,3-dioxohexanoate + NADPH + H+ (R02639, EC 1.1.1.130). Catalysed by 3-dehydro-L-gulonate 2-dehydrogenase: yiaK.
D-Galactarate <=> 5-Dehydro-4-deoxy-D-glucarate. D-Galactarate <=> 5-Dehydro-4-deoxy-D-glucarate + H2O (R05608, EC 4.2.1.42). Catalysed by galactarate dehydratase: garD (EFER_4365); L-talarate/galactarate dehydratase: EFER_1473.
3-Dehydro-L-gulonate => 3-Dehydro-L-gulonate 6-phosphate. 3-Dehydro-L-gulonate + ATP <=> 3-Dehydro-L-gulonate 6-phosphate + ADP (R07127, EC 2.7.1.53). Catalysed by L-xylulokinase: lyxK (EFER_3578).

Compounds on the reference map, across all species:
Pyruvate; 2-Oxoglutarate; UDP-glucose; Ascorbate; GDP-mannose; myo-Inositol; UDP-glucuronate; D-Glucuronate; D-Arabinose; D-Xylulose 5-phosphate; L-Arabinose; D-Galacturonate; 2,5-Dioxopentanoate; L-Arabinonate; D-Tagaturonate; UDP-D-galacturonate; 3-Dehydro-L-gulonate; D-Arabinono-1,4-lactone; 5-Dehydro-4-deoxy-D-glucarate; 2-Dehydro-3-deoxy-L-arabinonate; L-Gulonate; D-Glucarate; D-Arabinonate; D-Galactarate; L-Gulono-1,4-lactone; Monodehydroascorbate; L-Ribulose 5-phosphate; L-Arabinono-1,4-lactone; L-Galactono-1,4-lactone; 2-Hydroxy-3-oxopropanoate; Threonate; L-Galactose; GDP-L-galactose; D-Glucuronolactone; beta-D-Glucuronoside; 3-Dehydro-L-threonate; L-xylo-Hexulonolactone; L-Xylulose 5-phosphate; 2-Dehydro-3-deoxy-D-xylonate; 2-Dehydro-3-deoxy-D-glucarate; 1-Phospho-alpha-D-galacturonate; (4R,5S)-4,5,6-Trihydroxy-2,3-dioxohexanoate; D-Glucuronate 1-phosphate; L-Xylonate; L-Lyxonate; Dehydroascorbate; Dehydro-D-arabinono-1,4-lactone; 3-Dehydro-L-gulonate 6-phosphate; L-Gulose; L-Gulose 1-phosphate; GDP-L-gulose; beta-L-Galactose 1-phosphate; L-Galactonate; L-Ascorbate 6-phosphate; D-Galactaro-1,5-lactone; D-Galactaro-1,4-lactone; L-Galactono-1,5-lactone

Name of this pathway: Ascorbate and aldarate metabolism - Escherichia fergusonii
KEGG pathway efe00053
Class: Metabolism > Carbohydrate metabolism

Modules complete in this genome:
Ascorbate degradation, ascorbate => D-xylulose-5P (M00550)

Related pathways:
Citrate cycle (TCA cycle); Pentose and glucuronate interconversions; Fructose and mannose metabolism; Amino sugar and nucleotide sugar metabolism; Glyoxylate and dicarboxylate metabolism
